UMP biosynthesis via salvage pathway in Brachionus plicatilis

Class: Pyrimidine metabolism. Proteins placed by automatic annotation (unreviewed entries).

Sub-pathway: UMP from uridine
Step 1 of 1: uridine/cytidine kinase (EC 2.7.1.48). Genes: BpHYR1_002974 (A0A3M7RUD5)
  uridine + ATP = UMP + ADP + H(+) [RHEA:16825]
  cytidine + ATP = CMP + ADP + H(+) [RHEA:24674]
Step 1 of 1: uridine/cytidine kinase (EC 2.7.1.48). Genes: BpHYR1_041051 (A0A3M7QPE9), BpHYR1_010098 (A0A3M7S744)
  cytidine + ATP = CMP + ADP + H(+) [RHEA:24674]
  uridine + ATP = UMP + ADP + H(+) [RHEA:16825]
